Transport, Outer Membrane Porin in Paraoerskovia marina DSM 21750
Subsystem of EMBL GEMs Paraoerskovia marina DSM 21750, a genome-scale metabolic model of Paraoerskovia marina DSM 21750. It holds 29 reactions and 1 gene.
The model file names no subsystems; reactions are grouped by the subsystem or pathway that their identifiers have in BiGG, VMH, KEGG or MetaCyc, so a group may be only a fragment of its pathway.

- L-alanine-D-glutamate-meso-2,6-diaminoheptanedioate [extracellular space] <-> L-alanine-D-glutamate-meso-2,6-diaminoheptanedioate [periplasm]. LalaDgluMdap (tripeptide) transport via diffusion (extracellular to periplasm), no gene assigned.
- L-alanine-D-glutamate-meso-2,6-diaminoheptanedioate-D-alanine [extracellular space] <-> L-alanine-D-glutamate-meso-2,6-diaminoheptanedioate-D-alanine [periplasm]. LalaDgluMdapDala (pentapeptide) transport via diffusion (extracellular to periplasm), no gene assigned.
- 4-Aminobutanoate [extracellular space] <-> 4-Aminobutanoate [periplasm]. 4-aminobutyrate transport via diffusion (extracellular to periplasm), no gene assigned.
- Adenine [extracellular space] <-> Adenine [periplasm]. Adenine transport via diffusion (extracellular to periplasm), no gene assigned.
- N-Acetyl-D-glucosamine(anhydrous)N-Acetylmuramic acid [extracellular space] <-> N-Acetyl-D-glucosamine(anhydrous)N-Acetylmuramic acid [periplasm]. GlcNAc-anhMurNAc transport via diffusion (extracellular to periplasm), no gene assigned.
- L-Arginine [extracellular space] <-> L-Arginine [periplasm]. L-arginine transport via diffusion (extracellular to periplasm), no gene assigned.
- Arsenite [extracellular space] <-> Arsenite [periplasm]. Arsenite transport via diffusion (extracellular to periplasm), no gene assigned.
- Calcium [extracellular space] <-> Calcium [periplasm]. Calcium (Ca+2) transport via diffusion (extracellular to periplasm) (EC 3.6.3.8), no gene assigned.
- Cadmium [extracellular space] <-> Cadmium [periplasm]. Cadmium (Cd+2) transport via diffusion (extracellular to periplasm), no gene assigned.
- D-Alanine [extracellular space] <-> D-Alanine [periplasm]. D-Alanine transport via diffusion (extracellular to periplasm), no gene assigned.
- D Arabinose [extracellular space] <-> D Arabinose [periplasm]. D-arabinose transport via diffusion (extracellular to periplasm), encoded by WP_029253616.1.
- Decanoate (n-C10:0) [extracellular space] <-> Decanoate (n-C10:0) [periplasm]. Decanoate transport via diffusion (extracellular to periplasm), no gene assigned.
- Beta D-Galactose [extracellular space] <-> Beta D-Galactose [periplasm]. Beta D-galactose transport via diffusion (extracellular to periplasm), no gene assigned.
- D-Glucose [extracellular space] <-> D-Glucose [periplasm]. Glucose transport via diffusion (extracellular to periplasm), no gene assigned.
- H2O [extracellular space] <-> H2O [periplasm]. H2O transport via diffusion (extracellular to periplasm), spontaneous (no gene).
- Hexanoate (n-C6:0) [extracellular space] <-> Hexanoate (n-C6:0) [periplasm]. Hexanoate transport via diffusion (extracellular to periplasm), no gene assigned.
- L-Leucine [extracellular space] <-> L-Leucine [periplasm]. L-leucine transport via diffusion (extracellular to periplasm), no gene assigned.
- L-Lysine [extracellular space] <-> L-Lysine [periplasm]. L-lysine transport via diffusion (extracellular to periplasm), no gene assigned.
- 2(alpha-D-Mannosyl)-D-glycerate [extracellular space] <-> 2(alpha-D-Mannosyl)-D-glycerate [periplasm]. 2-O-alpha-mannosyl-D-glycerate transport via diffusion (extracellular to periplasm), no gene assigned.
- Magnesium [extracellular space] <-> Magnesium [periplasm]. Magnesium (Mg+2) transport via diffusion (extracellular to periplasm), no gene assigned.
- Ammonium [extracellular space] <-> Ammonium [periplasm]. Ammonia transport via diffusion (extracellular to periplasm), spontaneous (no gene).
- Nitrate [extracellular space] <-> Nitrate [periplasm]. Nitrate transport via diffusion (extracellular to periplasm), no gene assigned.
- Octanoate (n-C8:0) [extracellular space] <-> Octanoate (n-C8:0) [periplasm]. Octanoate transport via diffusion (extracellular to periplasm), no gene assigned.
- Raffinose [extracellular space] <-> Raffinose [periplasm]. Raffinose transport transport via diffusion extracellular to periplasm, encoded by WP_029253616.1.
- D-Ribose [extracellular space] <-> D-Ribose [periplasm]. Ribose transport via diffusion (extracellular to periplasm), no gene assigned.
- L-Serine [extracellular space] <-> L-Serine [periplasm]. L-serine transport via diffusion (extracellular to periplasm), no gene assigned.
- L-Threonine [extracellular space] <-> L-Threonine [periplasm]. L-threonine transport via diffusion (extracellular to periplasm), no gene assigned.
- UMP [extracellular space] <-> UMP [periplasm]. UMP transport via diffusion (extracellular to periplasm), no gene assigned.
- Uracil [extracellular space] <-> Uracil [periplasm]. Uracil transport via diffusion (extracellular to periplasm), no gene assigned.